Organism: Colletotrichum incanum. Proteins placed by automatic annotation (unreviewed entries).

Sub-pathway: S-methyl-5-thio-alpha-D-ribose 1-phosphate from S-methyl-5'-thioadenosine (phosphorylase route)
Step 1 of 1: S-methyl-5'-thioadenosine phosphorylase (EC 2.4.2.28). Genes: CI238_01754 (A0A167BWM6)
  S-methyl-5'-thioadenosine + phosphate = 5-(methylsulfanyl)-alpha-D-ribose 1-phosphate + adenine [RHEA:11852]

Sub-pathway: L-methionine from S-methyl-5-thio-alpha-D-ribose 1-phosphate
Step 1 of 6: S-methyl-5-thioribose-1-phosphate isomerase (EC 5.3.1.23). Genes: MRI1 (CI238_10914, A0A161W1R4)
  5-(methylsulfanyl)-alpha-D-ribose 1-phosphate = 5-(methylsulfanyl)-D-ribulose 1-phosphate [RHEA:19989]
Step 2 of 6: methylthioribulose 1-phosphate dehydratase (EC 4.2.1.109). Genes: MDE1 (CI238_06595, A0A167C8Z0)
  5-(methylsulfanyl)-D-ribulose 1-phosphate = 5-methylsulfanyl-2,3-dioxopentyl phosphate + H2O [RHEA:15549]
Step 3 of 6: acireductone synthase (EC 3.1.3.77). Genes: UTR4 (CI238_11941, A0A167C8Q1)
  5-methylsulfanyl-2,3-dioxopentyl phosphate + H2O = 1,2-dihydroxy-5-(methylsulfanyl)pent-1-en-3-one + phosphate [RHEA:21700]

Pathway: L-methionine biosynthesis via salvage pathway (amino-acid biosynthesis) in Colletotrichum incanum.
